# Novobiocin biosynthesis - Candidatus Brocadia sp. Ega_18-Q3-R5-49_MAXAC.112v2
KEGG pathway broc00401
Organism: Candidatus Brocadia sp. Ega_18-Q3-R5-49_MAXAC.112v2 (Prokaryotes > Bacteria > Planctomycetota > Brocadia)
The steps and any description are KEGG's general ones. This genome's genes are matched to them by orthology.
Class: Metabolism > Biosynthesis of other secondary metabolites

## Reactions
L-Tyrosine <=> 3-(4-Hydroxyphenyl)pyruvate. L-Tyrosine + 2-Oxoglutarate <=> 3-(4-Hydroxyphenyl)pyruvate + L-Glutamate (R00734, EC 2.6.1.1, 2.6.1.9). Catalysed by aspartate aminotransferase: IPI25_06955, IPI25_12640; histidinol-phosphate aminotransferase: hisC (IPI25_00720).
Prephenate => 3-(4-Hydroxyphenyl)pyruvate. Prephenate + NAD+ <=> 3-(4-Hydroxyphenyl)pyruvate + CO2 + NADH + H+ (R01728, EC 1.3.1.12). Catalysed by prephenate dehydrogenase: IPI25_09970.
